A KEGG organism pathway
Organism: Haemophilus sp. oral taxon 036 (Prokaryotes > Bacteria > other Gammaproteobacteria > Haemophilus)
Projected from a reference pathway through KEGG orthologs, so not all of it need apply to this organism.

Reactions
L-Glutamate => gamma-L-Glutamyl-L-cysteine. ATP + L-Glutamate + L-Cysteine <=> ADP + Orthophosphate + gamma-L-Glutamyl-L-cysteine (R00894, EC 6.3.2.2). Catalysed by glutamate---cysteine ligase / glutathione synthase: C3V42_01705.
gamma-L-Glutamyl-L-cysteine => Glutathione. ATP + gamma-L-Glutamyl-L-cysteine + Glycine <=> ADP + Orthophosphate + Glutathione (R00497, EC 6.3.2.3). Catalysed by glutamate---cysteine ligase / glutathione synthase: C3V42_01705.
NADPH + Glutathione disulfide => NADP+ + Glutathione. 2 Glutathione + NADP+ <=> Glutathione disulfide + NADPH + H+ (R00115, EC 1.8.1.7). Catalysed by glutathione reductase (NADPH): C3V42_05530.
Cys-Gly => Glycine + L-Cysteine. Cys-Gly + H2O <=> L-Cysteine + Glycine (R00899, EC 3.4.11.1, 3.4.11.2, 3.4.11.23, 3.4.13.-). Catalysed by leucyl aminopeptidase: C3V42_01065; aminopeptidase N: pepN (C3V42_00080); dipeptidase D: C3V42_03580; PepB aminopeptidase: C3V42_03260.
Spermidine + Glutathione => Glutathionylspermidine. ATP + Glutathione + Spermidine <=> ADP + Orthophosphate + Glutathionylspermidine (R01917, EC 6.3.1.8). Catalysed by glutathionylspermidine amidase/synthetase: C3V42_05715.
Glutathionylspermidine => Spermidine + Glutathione. Glutathionylspermidine + H2O <=> Glutathione + Spermidine (R01918, EC 3.5.1.78). Catalysed by glutathionylspermidine amidase/synthetase: C3V42_05715.
R-S-Cysteinylglycine => S-Substituted L-cysteine + Glycine. R-S-Cysteinylglycine + H2O <=> S-Substituted L-cysteine + Glycine (R04951, EC 3.4.11.1, 3.4.11.2, 3.4.11.23, 3.4.13.-). Catalysed by leucyl aminopeptidase: C3V42_01065; aminopeptidase N: pepN; dipeptidase D: C3V42_03580; PepB aminopeptidase: C3V42_03260.
Glutathione => Glutathione disulfide. 2 Glutathione + ROOH <=> Glutathione disulfide + H2O + ROH (R12578, EC 1.11.1.27). Catalysed by glutathione-dependent peroxiredoxin: C3V42_04085.
NADP+ => NADPH. 6-Phospho-D-gluconate + NADP+ <=> D-Ribulose 5-phosphate + CO2 + NADPH + H+ (R01528, EC 1.1.1.44). Catalysed by 6-phosphogluconate dehydrogenase: C3V42_03585.
NADP+ => NADPH. beta-D-Glucose 6-phosphate + NADP+ <=> D-Glucono-1,5-lactone 6-phosphate + NADPH + H+ (R02736, EC 1.1.1.363, 1.1.1.49). Catalysed by glucose-6-phosphate 1-dehydrogenase: C3V42_03610.

This pathway is Glutathione metabolism - Haemophilus sp. oral taxon 036.
KEGG pathway hay00480
Class: Metabolism > Metabolism of other amino acids
